One subsystem of 1944635.3 (emmamglass/ProbioticsAndWomensHealth), a genome-scale metabolic model of Sutterella seckii: 4 reactions and 9 genes.
The model file names no subsystems; reactions are grouped by the subsystem or pathway that their identifiers have in BiGG, VMH, KEGG or MetaCyc, so a group may be only a fragment of its pathway.
Gene identifiers with a prefix, such as prot:BTA34_07850, appear to be sequence matches in KEGG and can belong to other species.

reaction | equation | compartment | EC | gene rule | PMID
dimethyl sulfide:menaquinone oxidoreductase | Methyl sulfide + H2O + mql7 <-> DMSO + Menaquinol | cytosol | 1.8.5.3 | prot:BTA34_07850 or mvi:X808_6830 or bbay:A4V04_04000 or mta:Moth_1388 or sfg:AV650_13205 or sutt:SUTMEG_16920 or gpa:GPA_10040 | -
alkanesulfonate, reduced-FMN:oxygen oxidoreductase | Alkanesulfonate + O2 + FMNH2 <-> H2O + FMN + Sulfite + RCHO | cytosol | 1.14.14.5 | pam:PANA_1376 | -
3'-Phospho-5'-Adenylyl Sulfate 3'-Phosphohydrolase | H2O + 3-phosphoadenylylsulfate -> Phosphate + APS | cytosol | 3.1.3.7 | euz:DVS28_a3381 | -
L-Homocysteine Hydrogen-Sulfide-Lyase (Deaminating; 2-Oxobutanoate-Forming) | H2O + Homocysteine -> NH3 + H+ + 2-Oxobutyrate + H2S | cytosol | 4.4.1.2 | - | -

Subsystem: Sulfur metabolism